MapMan bin: RNA processing > pre-mRNA splicing > spliceosome assembly and disassembly > RNA helicase activities > RNA helicase (Prp16)
Species: Davidia involucrata
Database: MapMan bin assignment (PLAZA 5.0)
Identifier: 16.2.7.1.6
Parent bin: RNA processing > pre-mRNA splicing > spliceosome assembly and disassembly > RNA helicase activities

Genes assigned to this bin (2):
- Dinv16087
- Dinv27008
